Adenosylcobalamin biosynthesis in Alkalihalophilus marmarensis DSM 21297

Class: Cofactor biosynthesis. Proteins placed by automatic annotation (unreviewed entries).

Sub-pathway: cob(II)yrinate a,c-diamide from sirohydrochlorin (anaerobic route)
Step 6 of 10: cobalt-precorrin-5B (C(1))-methyltransferase (EC 2.1.1.195). Genes: cbiD (A33I_13525, U6SQR2)
  Co-precorrin-5B + S-adenosyl-L-methionine = Co-precorrin-6A + S-adenosyl-L-homocysteine [RHEA:26285]
Step 10 of 10: cobyrinate a,c-diamide synthase (glutamine-hydrolyzing) (EC 6.3.5.11). Genes: cbiA (A33I_13405, U6SNL5), cbiA (A33I_13500, U6SQQ7)
  cob(II)yrinate + 2 L-glutamine + 2 ATP + 2 H2O = cob(II)yrinate a,c diamide + 2 L-glutamate + 2 ADP + 2 phosphate + 2 H(+) [RHEA:26289]

Sub-pathway: adenosylcobalamin from cob(II)yrinate a,c-diamide
Step 2 of 7: corrinoid adenosyltransferase (EC 2.5.1.17). Genes: A33I_06770 (U6ST74)
  2 cob(II)yrinate a,c diamide + reduced [electron-transfer flavoprotein] + 2 ATP = 2 adenosylcob(III)yrinate a,c-diamide + 2 triphosphate + oxidized [electron-transfer flavoprotein] + 3 H(+) [RHEA:11528]
  2 cob(II)alamin + reduced [electron-transfer flavoprotein] + 2 ATP = 2 adenosylcob(III)alamin + 2 triphosphate + oxidized [electron-transfer flavoprotein] + 3 H(+) [RHEA:28671]
Step 5 of 7: adenosylcobinamide-phosphate guanylyltransferase (EC 2.7.7.62); adenosylcobinamide kinase (EC 2.7.1.156). Genes: A33I_06745 (U6ST69)
  adenosylcob(III)inamide phosphate + GTP + H(+) = adenosylcob(III)inamide-GDP + diphosphate [RHEA:22712]
  adenosylcob(III)inamide + ATP = adenosylcob(III)inamide phosphate + ADP + H(+) [RHEA:15769]
  adenosylcob(III)inamide + GTP = adenosylcob(III)inamide phosphate + GDP + H(+) [RHEA:15765]
Step 7 of 7: adenosylcobinamide-GDP ribazoletransferase (EC 2.7.8.26). Genes: cobS (A33I_06755, U6SRV2)
  alpha-ribazole + adenosylcob(III)inamide-GDP = adenosylcob(III)alamin + GMP + H(+) [RHEA:16049]
  alpha-ribazole 5'-phosphate + adenosylcob(III)inamide-GDP = adenosylcob(III)alamin 5'-phosphate + GMP + H(+) [RHEA:23560]

Not placed at a step:
Member: threonine-phosphate decarboxylase (EC 4.1.1.81). Genes: A33I_06740 (U6SQW9)
  O-phospho-L-threonine + H(+) = (R)-1-aminopropan-2-yl phosphate + CO2 [RHEA:11492]
Other members. Genes: A33I_13515 (U6SMM9), cbiF (A33I_13510, U6SN12), A33I_13535 (U6SN17), A33I_13530 (U6SNN3), A33I_13520 (U6SQ12), A33I_13545 (U6SQ17), A33I_06765 (U6SQX3), cobD (A33I_06735, U6SR60), cobQ (A33I_06750, U6STX4)
